FAD biosynthesis in Hymenobacter polaris

Class: Cofactor biosynthesis. Proteins placed by automatic annotation (unreviewed entries).

Sub-pathway: FAD from FMN
Step 1 of 1: FAD synthase (EC 2.7.7.2); riboflavin kinase (EC 2.7.1.26). Genes: HHL22_21440 (A0A7Y0AI23)
  FMN + ATP + H(+) = FAD + diphosphate [RHEA:17237]
  riboflavin + ATP = FMN + ADP + H(+) [RHEA:14357]
